Organism: Corythaixoides concolor. Proteins placed by automatic annotation (unreviewed entries).

Member: NADP-retinol dehydrogenase (EC 1.1.1.300). Genes: Rdh10 (CORCON_R14437, A0A7L0FMH1)
  all-trans-retinol + NADP(+) = all-trans-retinal + NADPH + H(+) [RHEA:25033]

Pathway: retinol metabolism (cofactor metabolism) in Corythaixoides concolor.
